Organism: Flavobacterium urocaniciphilum. Proteins placed by automatic annotation (unreviewed entries).

Sub-pathway: 2-amino-4-hydroxy-6-hydroxymethyl-7,8-dihydropteridine diphosphate from 7,8-dihydroneopterin triphosphate
Step 3 of 4: dihydroneopterin aldolase (EC 4.1.2.25). Genes: SAMN05444005_103197 (A0A1H9BSY3)
  7,8-dihydroneopterin = 6-hydroxymethyl-7,8-dihydropterin + glycolaldehyde [RHEA:10540]

Sub-pathway: 7,8-dihydrofolate from 2-amino-4-hydroxy-6-hydroxymethyl-7,8-dihydropteridine diphosphate and 4-aminobenzoate
Step 1 of 2: dihydropteroate synthase (EC 2.5.1.15). Genes: SAMN05444005_101183 (A0A1H8YTF4)
  (7,8-dihydropterin-6-yl)methyl diphosphate + 4-aminobenzoate = 7,8-dihydropteroate + diphosphate [RHEA:19949]

Sub-pathway: 5,6,7,8-tetrahydrofolate from 7,8-dihydrofolate
Step 1 of 1: dihydrofolate reductase (EC 1.5.1.3). Genes: SAMN05444005_104169 (A0A1H9CCR8)
  (6S)-5,6,7,8-tetrahydrofolate + NADP(+) = 7,8-dihydrofolate + NADPH + H(+) [RHEA:15009]

Not placed at a step:
Other members. Genes: SAMN05444005_102203 (A0A1H9AKS6)

Pathway: tetrahydrofolate biosynthesis (cofactor biosynthesis) in Flavobacterium urocaniciphilum.
